Thhalv10012062m.g targets
Eutrema salsugineum, PlantRegMap

Method: promoter motif matches that lie in conserved elements or pass the FunTFBS conservation filter

Targets with a functional binding site (FunTFBS) (724):
Thhalv10000005m.g, Thhalv10000079m.g, Thhalv10000124m.g, Thhalv10000129m.g, Thhalv10000139m.g, Thhalv10000186m.g, Thhalv10000206m.g, Thhalv10000223m.g, Thhalv10000341m.g, Thhalv10000347m.g, Thhalv10000394m.g, Thhalv10000399m.g, Thhalv10000447m.g, Thhalv10000494m.g, Thhalv10000568m.g, Thhalv10000629m.g, Thhalv10000694m.g, Thhalv10000700m.g, Thhalv10000763m.g, Thhalv10000833m.g, Thhalv10000876m.g, Thhalv10000884m.g, Thhalv10000933m.g, Thhalv10000996m.g, Thhalv10001025m.g,
Thhalv10001162m.g, Thhalv10001327m.g, Thhalv10001344m.g, Thhalv10001353m.g, Thhalv10001373m.g, Thhalv10001468m.g, Thhalv10001469m.g, Thhalv10001489m.g, Thhalv10001494m.g, Thhalv10001518m.g, Thhalv10001555m.g, Thhalv10001577m.g, Thhalv10001585m.g, Thhalv10001587m.g, Thhalv10001612m.g, Thhalv10001629m.g, Thhalv10001663m.g, Thhalv10001665m.g, Thhalv10001695m.g, Thhalv10001763m.g, Thhalv10001773m.g, Thhalv10001803m.g, Thhalv10001806m.g, Thhalv10001814m.g, Thhalv10001831m.g,
Thhalv10001927m.g, Thhalv10001939m.g, Thhalv10001948m.g, Thhalv10001954m.g, Thhalv10001968m.g, Thhalv10001974m.g, Thhalv10001975m.g, Thhalv10001998m.g, Thhalv10002040m.g, Thhalv10002064m.g, Thhalv10002148m.g, Thhalv10002189m.g, Thhalv10002194m.g, Thhalv10002320m.g, Thhalv10002424m.g, Thhalv10002513m.g, Thhalv10002549m.g, Thhalv10002560m.g, Thhalv10002692m.g, Thhalv10002725m.g, Thhalv10002773m.g, Thhalv10002880m.g, Thhalv10002960m.g, Thhalv10003002m.g, Thhalv10003003m.g,
Thhalv10003005m.g, Thhalv10003054m.g, Thhalv10003074m.g, Thhalv10003094m.g, Thhalv10003258m.g, Thhalv10003267m.g, Thhalv10003274m.g, Thhalv10003353m.g, Thhalv10003391m.g, Thhalv10003402m.g, Thhalv10003444m.g, Thhalv10003521m.g, Thhalv10003537m.g, Thhalv10003562m.g, Thhalv10003597m.g, Thhalv10003602m.g, Thhalv10003619m.g, Thhalv10003623m.g, Thhalv10003633m.g, Thhalv10003663m.g, Thhalv10003741m.g, Thhalv10003751m.g, Thhalv10003758m.g, Thhalv10003780m.g, Thhalv10003813m.g,
Thhalv10003848m.g, Thhalv10003911m.g, Thhalv10003913m.g, Thhalv10003956m.g, Thhalv10003996m.g, Thhalv10004006m.g, Thhalv10004018m.g, Thhalv10004071m.g, Thhalv10004075m.g, Thhalv10004196m.g, Thhalv10004199m.g, Thhalv10004215m.g, Thhalv10004221m.g, Thhalv10004249m.g, Thhalv10004333m.g, Thhalv10004387m.g, Thhalv10004388m.g, Thhalv10004416m.g, Thhalv10004500m.g, Thhalv10004529m.g, Thhalv10004543m.g, Thhalv10004586m.g, Thhalv10004588m.g, Thhalv10004607m.g, Thhalv10004660m.g,
Thhalv10004661m.g, Thhalv10004696m.g, Thhalv10004700m.g, Thhalv10004735m.g, Thhalv10004795m.g, Thhalv10004803m.g, Thhalv10004921m.g, Thhalv10004932m.g, Thhalv10004984m.g, Thhalv10005027m.g, Thhalv10005036m.g, Thhalv10005043m.g, Thhalv10005094m.g, Thhalv10005123m.g, Thhalv10005132m.g, Thhalv10005158m.g, Thhalv10005167m.g, Thhalv10005244m.g, Thhalv10005246m.g, Thhalv10005318m.g, Thhalv10005413m.g, Thhalv10005457m.g, Thhalv10005529m.g, Thhalv10005600m.g, Thhalv10005625m.g,
Thhalv10005669m.g, Thhalv10005670m.g, Thhalv10005709m.g, Thhalv10005728m.g, Thhalv10005749m.g, Thhalv10005754m.g, Thhalv10005756m.g, Thhalv10005779m.g, Thhalv10005804m.g, Thhalv10005813m.g, Thhalv10005818m.g, Thhalv10005866m.g, Thhalv10005908m.g, Thhalv10005914m.g, Thhalv10005936m.g, Thhalv10006015m.g, Thhalv10006081m.g, Thhalv10006092m.g, Thhalv10006131m.g, Thhalv10006191m.g, Thhalv10006223m.g, Thhalv10006225m.g, Thhalv10006254m.g, Thhalv10006291m.g, Thhalv10006345m.g,
Thhalv10006351m.g, Thhalv10006377m.g, Thhalv10006414m.g, Thhalv10006421m.g, Thhalv10006487m.g, Thhalv10006552m.g, Thhalv10006559m.g, Thhalv10006635m.g, Thhalv10006656m.g, Thhalv10006697m.g, Thhalv10006788m.g, Thhalv10006838m.g, Thhalv10006861m.g, Thhalv10006891m.g, Thhalv10006896m.g, Thhalv10006903m.g, Thhalv10006925m.g, Thhalv10006960m.g, Thhalv10006966m.g, Thhalv10007001m.g, Thhalv10007065m.g, Thhalv10007104m.g, Thhalv10007145m.g, Thhalv10007204m.g, Thhalv10007212m.g,
Thhalv10007233m.g, Thhalv10007241m.g, Thhalv10007265m.g, Thhalv10007310m.g, Thhalv10007319m.g, Thhalv10007344m.g, Thhalv10007379m.g, Thhalv10007382m.g, Thhalv10007416m.g, Thhalv10007573m.g, Thhalv10007615m.g, Thhalv10007629m.g, Thhalv10007640m.g, Thhalv10007720m.g, Thhalv10007726m.g, Thhalv10007816m.g, Thhalv10007832m.g, Thhalv10007886m.g, Thhalv10007938m.g, Thhalv10008016m.g, Thhalv10008035m.g, Thhalv10008048m.g, Thhalv10008062m.g, Thhalv10008063m.g, Thhalv10008066m.g,
Thhalv10008090m.g, Thhalv10008167m.g, Thhalv10008232m.g, Thhalv10008246m.g, Thhalv10008269m.g, Thhalv10008291m.g, Thhalv10008407m.g, Thhalv10008431m.g, Thhalv10008441m.g, Thhalv10008497m.g, Thhalv10008508m.g, Thhalv10008564m.g, Thhalv10008590m.g, Thhalv10008649m.g, Thhalv10008683m.g, Thhalv10008713m.g, Thhalv10008789m.g, Thhalv10008809m.g, Thhalv10008972m.g, Thhalv10009069m.g, Thhalv10009082m.g, Thhalv10009099m.g, Thhalv10009159m.g, Thhalv10009228m.g, Thhalv10009268m.g,
Thhalv10009282m.g, Thhalv10009283m.g, Thhalv10009326m.g, Thhalv10009395m.g, Thhalv10009417m.g, Thhalv10009429m.g, Thhalv10009482m.g, Thhalv10009498m.g, Thhalv10009535m.g, Thhalv10009601m.g, Thhalv10009609m.g, Thhalv10009628m.g, Thhalv10009631m.g, Thhalv10009635m.g, Thhalv10009641m.g, Thhalv10009658m.g, Thhalv10009697m.g, Thhalv10009747m.g, Thhalv10009790m.g, Thhalv10009953m.g, Thhalv10009955m.g, Thhalv10010014m.g, Thhalv10010068m.g, Thhalv10010093m.g, Thhalv10010105m.g,
Thhalv10010111m.g, Thhalv10010113m.g, Thhalv10010123m.g, Thhalv10010139m.g, Thhalv10010162m.g, Thhalv10010211m.g, Thhalv10010299m.g, Thhalv10010307m.g, Thhalv10010369m.g, Thhalv10010397m.g, Thhalv10010518m.g, Thhalv10010598m.g, Thhalv10010685m.g, Thhalv10010720m.g, Thhalv10010755m.g, Thhalv10010777m.g, Thhalv10010798m.g, Thhalv10010979m.g, Thhalv10011007m.g, Thhalv10011012m.g, Thhalv10011013m.g, Thhalv10011037m.g, Thhalv10011262m.g, Thhalv10011375m.g, Thhalv10011390m.g,
Thhalv10011400m.g, Thhalv10011445m.g, Thhalv10011450m.g, Thhalv10011497m.g, Thhalv10011620m.g, Thhalv10011644m.g, Thhalv10011653m.g, Thhalv10011664m.g, Thhalv10011683m.g, Thhalv10011796m.g, Thhalv10011820m.g, Thhalv10011859m.g, Thhalv10011880m.g, Thhalv10011883m.g, Thhalv10011931m.g, Thhalv10011956m.g, Thhalv10011979m.g, Thhalv10012033m.g, Thhalv10012108m.g, Thhalv10012262m.g, Thhalv10012341m.g, Thhalv10012369m.g, Thhalv10012410m.g, Thhalv10012453m.g, Thhalv10012476m.g,
Thhalv10012487m.g, Thhalv10012493m.g, Thhalv10012501m.g, Thhalv10012503m.g, Thhalv10012528m.g, Thhalv10012570m.g, Thhalv10012585m.g, Thhalv10012623m.g, Thhalv10012647m.g, Thhalv10012650m.g, Thhalv10012676m.g, Thhalv10012727m.g, Thhalv10012744m.g, Thhalv10012771m.g, Thhalv10012775m.g, Thhalv10012815m.g, Thhalv10012828m.g, Thhalv10012898m.g, Thhalv10012930m.g, Thhalv10013030m.g, Thhalv10013040m.g, Thhalv10013091m.g, Thhalv10013143m.g, Thhalv10013156m.g, Thhalv10013221m.g,
Thhalv10013242m.g, Thhalv10013327m.g, Thhalv10013385m.g, Thhalv10013445m.g, Thhalv10013481m.g, Thhalv10013501m.g, Thhalv10013527m.g, Thhalv10013580m.g, Thhalv10013605m.g, Thhalv10013655m.g, Thhalv10013707m.g, Thhalv10013741m.g, Thhalv10013755m.g, Thhalv10013780m.g, Thhalv10013798m.g, Thhalv10013915m.g, Thhalv10014001m.g, Thhalv10014004m.g, Thhalv10014008m.g, Thhalv10014125m.g, Thhalv10014202m.g, Thhalv10014256m.g, Thhalv10014321m.g, Thhalv10014442m.g, Thhalv10014456m.g,
Thhalv10014460m.g, Thhalv10014471m.g, Thhalv10014590m.g, Thhalv10014726m.g, Thhalv10014739m.g, Thhalv10014751m.g, Thhalv10014772m.g, Thhalv10014790m.g, Thhalv10014821m.g, Thhalv10014825m.g, Thhalv10014882m.g, Thhalv10014886m.g, Thhalv10014975m.g, Thhalv10015036m.g, Thhalv10015076m.g, Thhalv10015140m.g, Thhalv10015149m.g, Thhalv10015193m.g, Thhalv10015272m.g, Thhalv10015313m.g, Thhalv10015324m.g, Thhalv10015348m.g, Thhalv10015444m.g, Thhalv10015506m.g, Thhalv10015559m.g,
Thhalv10015612m.g, Thhalv10015627m.g, Thhalv10015673m.g, Thhalv10015684m.g, Thhalv10015731m.g, Thhalv10015807m.g, Thhalv10015811m.g, Thhalv10015953m.g, Thhalv10015981m.g, Thhalv10016015m.g, Thhalv10016074m.g, Thhalv10016085m.g, Thhalv10016086m.g, Thhalv10016087m.g, Thhalv10016136m.g, Thhalv10016168m.g, Thhalv10016187m.g, Thhalv10016246m.g, Thhalv10016255m.g, Thhalv10016263m.g, Thhalv10016353m.g, Thhalv10016431m.g, Thhalv10016457m.g, Thhalv10016492m.g, Thhalv10016621m.g,
Thhalv10016722m.g, Thhalv10016730m.g, Thhalv10016820m.g, Thhalv10016883m.g, Thhalv10016886m.g, Thhalv10016910m.g, Thhalv10016949m.g, Thhalv10017201m.g, Thhalv10017207m.g, Thhalv10017279m.g, Thhalv10017287m.g, Thhalv10017291m.g, Thhalv10017325m.g, Thhalv10017372m.g, Thhalv10017406m.g, Thhalv10017454m.g, Thhalv10017483m.g, Thhalv10017566m.g, Thhalv10017577m.g, Thhalv10017593m.g, Thhalv10017641m.g, Thhalv10017664m.g, Thhalv10017714m.g, Thhalv10017740m.g, Thhalv10017769m.g,
Thhalv10017779m.g, Thhalv10017781m.g, Thhalv10017786m.g, Thhalv10017905m.g, Thhalv10017934m.g, Thhalv10017978m.g, Thhalv10018002m.g, Thhalv10018009m.g, Thhalv10018018m.g, Thhalv10018044m.g, Thhalv10018046m.g, Thhalv10018094m.g, Thhalv10018227m.g, Thhalv10018231m.g, Thhalv10018295m.g, Thhalv10018311m.g, Thhalv10018545m.g, Thhalv10018546m.g, Thhalv10018580m.g, Thhalv10018584m.g, Thhalv10018637m.g, Thhalv10018738m.g, Thhalv10018763m.g, Thhalv10018799m.g, Thhalv10018997m.g,
Thhalv10018998m.g, Thhalv10019024m.g, Thhalv10019126m.g, Thhalv10019134m.g, Thhalv10019142m.g, Thhalv10019164m.g, Thhalv10019247m.g, Thhalv10019463m.g, Thhalv10019552m.g, Thhalv10019617m.g, Thhalv10019626m.g, Thhalv10019627m.g, Thhalv10019632m.g, Thhalv10019652m.g, Thhalv10019669m.g, Thhalv10019683m.g, Thhalv10019686m.g, Thhalv10019701m.g, Thhalv10019714m.g, Thhalv10019813m.g, Thhalv10019869m.g, Thhalv10019871m.g, Thhalv10019876m.g, Thhalv10019877m.g, Thhalv10019885m.g,
Thhalv10019905m.g, Thhalv10019951m.g, Thhalv10019999m.g, Thhalv10020036m.g, Thhalv10020065m.g, Thhalv10020114m.g, Thhalv10020130m.g, Thhalv10020155m.g, Thhalv10020173m.g, Thhalv10020195m.g, Thhalv10020210m.g, Thhalv10020262m.g, Thhalv10020335m.g, Thhalv10020340m.g, Thhalv10020373m.g, Thhalv10020390m.g, Thhalv10020457m.g, Thhalv10020496m.g, Thhalv10020531m.g, Thhalv10020561m.g, Thhalv10020568m.g, Thhalv10020590m.g, Thhalv10020690m.g, Thhalv10020719m.g, Thhalv10020783m.g,
Thhalv10020828m.g, Thhalv10020888m.g, Thhalv10020893m.g, Thhalv10020943m.g, Thhalv10020974m.g, Thhalv10021053m.g, Thhalv10021091m.g, Thhalv10021106m.g, Thhalv10021126m.g, Thhalv10021174m.g, Thhalv10021195m.g, Thhalv10021213m.g, Thhalv10021239m.g, Thhalv10021270m.g, Thhalv10021294m.g, Thhalv10021297m.g, Thhalv10021339m.g, Thhalv10021381m.g, Thhalv10021393m.g, Thhalv10021457m.g, Thhalv10021476m.g, Thhalv10021600m.g, Thhalv10021645m.g, Thhalv10021667m.g, Thhalv10021670m.g,
Thhalv10021686m.g, Thhalv10021766m.g, Thhalv10021803m.g, Thhalv10021852m.g, Thhalv10021860m.g, Thhalv10021916m.g, Thhalv10021956m.g, Thhalv10021990m.g, Thhalv10022000m.g, Thhalv10022043m.g, Thhalv10022098m.g, Thhalv10022213m.g, Thhalv10022243m.g, Thhalv10022301m.g, Thhalv10022314m.g, Thhalv10022353m.g, Thhalv10022354m.g, Thhalv10022373m.g, Thhalv10022395m.g, Thhalv10022609m.g, Thhalv10022643m.g, Thhalv10022649m.g, Thhalv10022656m.g, Thhalv10022703m.g, Thhalv10022714m.g,
Thhalv10022777m.g, Thhalv10022830m.g, Thhalv10022889m.g, Thhalv10022897m.g, Thhalv10022919m.g, Thhalv10022949m.g, Thhalv10022959m.g, Thhalv10023010m.g, Thhalv10023072m.g, Thhalv10023102m.g, Thhalv10023110m.g, Thhalv10023239m.g, Thhalv10023248m.g, Thhalv10023297m.g, Thhalv10023301m.g, Thhalv10023310m.g, Thhalv10023417m.g, Thhalv10023437m.g, Thhalv10023448m.g, Thhalv10023587m.g, Thhalv10023633m.g, Thhalv10023729m.g, Thhalv10023803m.g, Thhalv10023831m.g, Thhalv10023871m.g,
Thhalv10023985m.g, Thhalv10024151m.g, Thhalv10024177m.g, Thhalv10024214m.g, Thhalv10024248m.g, Thhalv10024259m.g, Thhalv10024308m.g, Thhalv10024316m.g, Thhalv10024341m.g, Thhalv10024407m.g, Thhalv10024426m.g, Thhalv10024491m.g, Thhalv10024504m.g, Thhalv10024566m.g, Thhalv10024599m.g, Thhalv10024610m.g, Thhalv10024663m.g, Thhalv10024664m.g, Thhalv10024666m.g, Thhalv10024671m.g, Thhalv10024687m.g, Thhalv10024694m.g, Thhalv10024728m.g, Thhalv10024769m.g, Thhalv10024795m.g,
Thhalv10024808m.g, Thhalv10024842m.g, Thhalv10024889m.g, Thhalv10024958m.g, Thhalv10024972m.g, Thhalv10025038m.g, Thhalv10025054m.g, Thhalv10025100m.g, Thhalv10025128m.g, Thhalv10025235m.g, Thhalv10025236m.g, Thhalv10025385m.g, Thhalv10025402m.g, Thhalv10025428m.g, Thhalv10025454m.g, Thhalv10025474m.g, Thhalv10025561m.g, Thhalv10025663m.g, Thhalv10025690m.g, Thhalv10025704m.g, Thhalv10025709m.g, Thhalv10025767m.g, Thhalv10025772m.g, Thhalv10025784m.g, Thhalv10025862m.g,
Thhalv10025912m.g, Thhalv10025998m.g, Thhalv10026006m.g, Thhalv10026028m.g, Thhalv10026036m.g, Thhalv10026068m.g, Thhalv10026146m.g, Thhalv10026204m.g, Thhalv10026241m.g, Thhalv10026278m.g, Thhalv10026287m.g, Thhalv10026322m.g, Thhalv10026334m.g, Thhalv10026423m.g, Thhalv10026461m.g, Thhalv10026477m.g, Thhalv10026517m.g, Thhalv10026524m.g, Thhalv10026564m.g, Thhalv10026677m.g, Thhalv10026695m.g, Thhalv10026762m.g, Thhalv10026851m.g, Thhalv10026853m.g, Thhalv10026920m.g,
Thhalv10027030m.g, Thhalv10027095m.g, Thhalv10027126m.g, Thhalv10027151m.g, Thhalv10027169m.g, Thhalv10027180m.g, Thhalv10027194m.g, Thhalv10027209m.g, Thhalv10027236m.g, Thhalv10027241m.g, Thhalv10027376m.g, Thhalv10027579m.g, Thhalv10027580m.g, Thhalv10027666m.g, Thhalv10027668m.g, Thhalv10027674m.g, Thhalv10027687m.g, Thhalv10027722m.g, Thhalv10027737m.g, Thhalv10027778m.g, Thhalv10027788m.g, Thhalv10027973m.g, Thhalv10028007m.g, Thhalv10028027m.g, Thhalv10028052m.g,
Thhalv10028110m.g, Thhalv10028140m.g, Thhalv10028190m.g, Thhalv10028219m.g, Thhalv10028282m.g, Thhalv10028296m.g, Thhalv10028370m.g, Thhalv10028438m.g, Thhalv10028449m.g, Thhalv10028512m.g, Thhalv10028539m.g, Thhalv10028549m.g, Thhalv10028595m.g, Thhalv10028630m.g, Thhalv10028734m.g, Thhalv10028769m.g, Thhalv10028772m.g, Thhalv10028780m.g, Thhalv10028945m.g, Thhalv10028985m.g, Thhalv10029221m.g, Thhalv10029299m.g, Thhalv10029317m.g, Thhalv10029350m.g

Targets with a motif in a conserved element (365):
Thhalv10008381m.g, Thhalv10027146m.g, Thhalv10013637m.g, Thhalv10011877m.g, Thhalv10013893m.g, Thhalv10004452m.g, Thhalv10001669m.g, Thhalv10001314m.g, Thhalv10009992m.g, Thhalv10020138m.g, Thhalv10013843m.g, Thhalv10021695m.g, Thhalv10014270m.g, Thhalv10024895m.g, Thhalv10020327m.g, Thhalv10027796m.g, Thhalv10000961m.g, Thhalv10025959m.g, Thhalv10010679m.g, Thhalv10020698m.g, Thhalv10000979m.g, Thhalv10014420m.g, Thhalv10016124m.g, Thhalv10026454m.g, Thhalv10013236m.g,
Thhalv10014242m.g, Thhalv10017175m.g, Thhalv10008847m.g, Thhalv10007623m.g, Thhalv10005960m.g, Thhalv10018596m.g, Thhalv10002485m.g, Thhalv10001273m.g, Thhalv10002554m.g, Thhalv10028619m.g, Thhalv10026506m.g, Thhalv10027993m.g, Thhalv10016498m.g, Thhalv10022105m.g, Thhalv10012884m.g, Thhalv10000895m.g, Thhalv10024281m.g, Thhalv10014523m.g, Thhalv10020530m.g, Thhalv10014176m.g, Thhalv10004644m.g, Thhalv10021046m.g, Thhalv10002368m.g, Thhalv10008444m.g, Thhalv10013141m.g,
Thhalv10008323m.g, Thhalv10009213m.g, Thhalv10011442m.g, Thhalv10013128m.g, Thhalv10020645m.g, Thhalv10012576m.g, Thhalv10005163m.g, Thhalv10018743m.g, Thhalv10010806m.g, Thhalv10015173m.g, Thhalv10027872m.g, Thhalv10025882m.g, Thhalv10011185m.g, Thhalv10023655m.g, Thhalv10024484m.g, Thhalv10007900m.g, Thhalv10013054m.g, Thhalv10019086m.g, Thhalv10028939m.g, Thhalv10001051m.g, Thhalv10021554m.g, Thhalv10027332m.g, Thhalv10024984m.g, Thhalv10007011m.g, Thhalv10015451m.g,
Thhalv10026099m.g, Thhalv10029342m.g, Thhalv10004549m.g, Thhalv10007913m.g, Thhalv10008459m.g, Thhalv10009634m.g, Thhalv10021303m.g, Thhalv10020804m.g, Thhalv10022920m.g, Thhalv10015994m.g, Thhalv10016683m.g, Thhalv10012249m.g, Thhalv10002503m.g, Thhalv10015945m.g, Thhalv10022722m.g, Thhalv10020784m.g, Thhalv10002473m.g, Thhalv10013833m.g, Thhalv10010502m.g, Thhalv10016355m.g, Thhalv10028840m.g, Thhalv10007793m.g, Thhalv10001684m.g, Thhalv10006140m.g, Thhalv10023141m.g,
Thhalv10014081m.g, Thhalv10022869m.g, Thhalv10016516m.g, Thhalv10008625m.g, Thhalv10023471m.g, Thhalv10027524m.g, Thhalv10019915m.g, Thhalv10016801m.g, Thhalv10009464m.g, Thhalv10006149m.g, Thhalv10028507m.g, Thhalv10024974m.g, Thhalv10008231m.g, Thhalv10028433m.g, Thhalv10000260m.g, Thhalv10019058m.g, Thhalv10025290m.g, Thhalv10018614m.g, Thhalv10019894m.g, Thhalv10022378m.g, Thhalv10023421m.g, Thhalv10023638m.g, Thhalv10002661m.g, Thhalv10022588m.g, Thhalv10008476m.g,
Thhalv10003726m.g, Thhalv10003688m.g, Thhalv10009347m.g, Thhalv10025473m.g, Thhalv10019932m.g, Thhalv10016744m.g, Thhalv10020401m.g, Thhalv10001593m.g, Thhalv10017177m.g, Thhalv10000699m.g, Thhalv10020245m.g, Thhalv10013131m.g, Thhalv10016656m.g, Thhalv10007110m.g, Thhalv10012859m.g, Thhalv10010334m.g, Thhalv10024612m.g, Thhalv10021586m.g, Thhalv10004540m.g, Thhalv10010651m.g, Thhalv10024650m.g, Thhalv10010808m.g, Thhalv10026599m.g, Thhalv10011874m.g, Thhalv10000268m.g,
Thhalv10017394m.g, Thhalv10007746m.g, Thhalv10017261m.g, Thhalv10021581m.g, Thhalv10023681m.g, Thhalv10025672m.g, Thhalv10027382m.g, Thhalv10017050m.g, Thhalv10010100m.g, Thhalv10013109m.g, Thhalv10022595m.g, Thhalv10017642m.g, Thhalv10018826m.g, Thhalv10016784m.g, Thhalv10013049m.g, Thhalv10014822m.g, Thhalv10010632m.g, Thhalv10011033m.g, Thhalv10019709m.g, Thhalv10013901m.g, Thhalv10001735m.g, Thhalv10025040m.g, Thhalv10022613m.g, Thhalv10013013m.g, Thhalv10020720m.g,
Thhalv10021708m.g, Thhalv10004524m.g, Thhalv10015016m.g, Thhalv10021109m.g, Thhalv10021658m.g, Thhalv10018477m.g, Thhalv10011309m.g, Thhalv10021160m.g, Thhalv10028086m.g, Thhalv10012546m.g, Thhalv10008479m.g, Thhalv10021838m.g, Thhalv10018686m.g, Thhalv10008197m.g, Thhalv10014998m.g, Thhalv10015298m.g, Thhalv10007694m.g, Thhalv10010026m.g, Thhalv10006853m.g, Thhalv10018412m.g, Thhalv10017662m.g, Thhalv10005024m.g, Thhalv10025799m.g, Thhalv10028004m.g, Thhalv10012278m.g,
Thhalv10019483m.g, Thhalv10020733m.g, Thhalv10015624m.g, Thhalv10017215m.g, Thhalv10009996m.g, Thhalv10006331m.g, Thhalv10018480m.g, Thhalv10022672m.g, Thhalv10009389m.g, Thhalv10006069m.g, Thhalv10021177m.g, Thhalv10021115m.g, Thhalv10023408m.g, Thhalv10027490m.g, Thhalv10000913m.g, Thhalv10000774m.g, Thhalv10027940m.g, Thhalv10004619m.g, Thhalv10011223m.g, Thhalv10006940m.g, Thhalv10001280m.g, Thhalv10000802m.g, Thhalv10027119m.g, Thhalv10012668m.g, Thhalv10021791m.g,
Thhalv10007753m.g, Thhalv10014090m.g, Thhalv10006376m.g, Thhalv10025859m.g, Thhalv10011246m.g, Thhalv10014169m.g, Thhalv10015571m.g, Thhalv10009280m.g, Thhalv10000305m.g, Thhalv10016393m.g, Thhalv10024552m.g, Thhalv10010758m.g, Thhalv10001258m.g, Thhalv10009016m.g, Thhalv10021809m.g, Thhalv10025487m.g, Thhalv10015448m.g, Thhalv10029004m.g, Thhalv10017124m.g, Thhalv10024330m.g, Thhalv10011446m.g, Thhalv10011069m.g, Thhalv10019044m.g, Thhalv10016298m.g, Thhalv10012119m.g,
Thhalv10019947m.g, Thhalv10014525m.g, Thhalv10008172m.g, Thhalv10000329m.g, Thhalv10005339m.g, Thhalv10009773m.g, Thhalv10022707m.g, Thhalv10024963m.g, Thhalv10008002m.g, Thhalv10012818m.g, Thhalv10006639m.g, Thhalv10014138m.g, Thhalv10017471m.g, Thhalv10005629m.g, Thhalv10027957m.g, Thhalv10024888m.g, Thhalv10004507m.g, Thhalv10013061m.g, Thhalv10014056m.g, Thhalv10003431m.g, Thhalv10018189m.g, Thhalv10029078m.g, Thhalv10006058m.g, Thhalv10027845m.g, Thhalv10010224m.g,
Thhalv10002375m.g, Thhalv10000901m.g, Thhalv10024601m.g, Thhalv10024265m.g, Thhalv10020728m.g, Thhalv10015668m.g, Thhalv10025199m.g, Thhalv10004728m.g, Thhalv10013725m.g, Thhalv10018327m.g, Thhalv10018916m.g, Thhalv10007236m.g, Thhalv10001846m.g, Thhalv10028351m.g, Thhalv10004226m.g, Thhalv10017088m.g, Thhalv10006807m.g, Thhalv10020440m.g, Thhalv10016147m.g, Thhalv10011987m.g, Thhalv10004022m.g, Thhalv10002426m.g, Thhalv10012892m.g, Thhalv10020831m.g, Thhalv10008620m.g,
Thhalv10021238m.g, Thhalv10021021m.g, Thhalv10008844m.g, Thhalv10017501m.g, Thhalv10024787m.g, Thhalv10024890m.g, Thhalv10001370m.g, Thhalv10012475m.g, Thhalv10020098m.g, Thhalv10011273m.g, Thhalv10020501m.g, Thhalv10012789m.g, Thhalv10024877m.g, Thhalv10001891m.g, Thhalv10005288m.g, Thhalv10025749m.g, Thhalv10004704m.g, Thhalv10019980m.g, Thhalv10013997m.g, Thhalv10000409m.g, Thhalv10015314m.g, Thhalv10025301m.g, Thhalv10011089m.g, Thhalv10014206m.g, Thhalv10025924m.g,
Thhalv10029315m.g, Thhalv10022216m.g, Thhalv10008610m.g, Thhalv10014078m.g, Thhalv10019568m.g, Thhalv10017171m.g, Thhalv10018690m.g, Thhalv10008982m.g, Thhalv10027433m.g, Thhalv10024348m.g, Thhalv10020987m.g, Thhalv10020294m.g, Thhalv10024389m.g, Thhalv10007644m.g, Thhalv10026008m.g, Thhalv10018042m.g, Thhalv10004361m.g, Thhalv10019944m.g, Thhalv10028841m.g, Thhalv10023746m.g, Thhalv10024625m.g, Thhalv10022952m.g, Thhalv10022232m.g, Thhalv10012694m.g, Thhalv10015745m.g,
Thhalv10021685m.g, Thhalv10026020m.g, Thhalv10007352m.g, Thhalv10014796m.g, Thhalv10026648m.g, Thhalv10022298m.g, Thhalv10026209m.g, Thhalv10019329m.g, Thhalv10000163m.g, Thhalv10024238m.g, Thhalv10012215m.g, Thhalv10025758m.g, Thhalv10013259m.g, Thhalv10017900m.g, Thhalv10017869m.g
